Prephenate biosynthesis in Brachyspira suanatina

Class: Metabolic intermediate biosynthesis. Proteins placed by automatic annotation (unreviewed entries).

Sub-pathway: prephenate from chorismate
Step 1 of 1: chorismate mutase (EC 5.4.99.5); prephenate dehydratase (EC 4.2.1.51). Genes: BRSU_0484 (A0A0G4K4J8)
  chorismate = prephenate [RHEA:13897]
  prephenate + H(+) = 3-phenylpyruvate + CO2 + H2O [RHEA:21648]
